Organism: Cuscuta campestris. Proteins placed by automatic annotation (unreviewed entries).

Member: aldose 1-epimerase (EC 5.1.3.3). Genes: CCAM_LOCUS12466 (A0A484L319), CCAM_LOCUS16094 (A0A484LDZ1), CCAM_LOCUS25244 (A0A484M5Z6)
  alpha-D-glucose = beta-D-glucose [RHEA:10264]
Member: hexokinase (EC 2.7.1.1). Genes: CCAM_LOCUS4813 (A0A484KIQ6)
  a D-hexose + ATP = a D-hexose 6-phosphate + ADP + H(+) [RHEA:22740]
  D-fructose + ATP = D-fructose 6-phosphate + ADP + H(+) [RHEA:16125]
Other members. Genes: CCAM_LOCUS13116 (A0A484L4Y0), CCAM_LOCUS17150 (A0A484LGA4), CCAM_LOCUS18673 (A0A484LKS0), CCAM_LOCUS23704 (A0A484M1N6), CCAM_LOCUS25001 (A0A484M3Q1), CCAM_LOCUS34726 (A0A484MVT0), CCAM_LOCUS41760 (A0A484NJI4), CCAM_LOCUS44716 (A0A484NP34)

Pathway: hexose metabolism (carbohydrate metabolism) in Cuscuta campestris.
